(S)-allantoin degradation in Helicocarpus griseus UAMH5409

Class: Nitrogen metabolism. Proteins placed by automatic annotation (unreviewed entries).

Sub-pathway: allantoate from (S)-allantoin
Step 1 of 1: allantoinase (EC 3.5.2.5). Genes: AJ79_09052 (A0A2B7WMX3)
  (S)-allantoin + H2O = allantoate + H(+) [RHEA:17029]
